A KEGG organism pathway
Organism: Prunus dulcis (almond) (Eukaryotes > Plants > Eudicots > Rose family)
The steps and any description are KEGG's general ones. This genome's genes are matched to them by orthology.
Only part of this genome's gene assignments is listed here.

Genes:
117613041: beta-galactosidase-like [K01190; EC 3.2.1.23]
117617643: beta-galactosidase-like isoform X1 [K01190; EC 3.2.1.23]
117617755: beta-galactosidase-like isoform X1 [K01190; EC 3.2.1.23]
117627599: probable alpha-mannosidase At5g13980 isoform X1 [K01191; EC 3.2.1.24]
117633688: alpha-mannosidase isoform X1 [K01191; EC 3.2.1.24]
117617242: alpha-L-fucosidase 1-like [K01206; EC 3.2.1.51]
117631153: alpha-L-fucosidase 1 [K01206; EC 3.2.1.51]
117619711: cytosolic endo-beta-N-acetylglucosaminidase 1 [K01227; EC 3.2.1.96]
117620087: probable isoaspartyl peptidase/L-asparaginase 3 isoform X1 [K01444; EC 3.5.1.26]
117621524: beta-galactosidase 17 isoform X1 [K12309; EC 3.2.1.23]
117619323: beta-hexosaminidase 1 [K12373; EC 3.2.1.52]
117619481: beta-hexosaminidase 2 [K12373; EC 3.2.1.52]
117637866: alpha-L-fucosidase 2 isoform X1 [K15923; EC 3.2.1.51]
117616719: non-lysosomal glucosylceramidase [K17108; EC 3.2.1.45]
117632612: non-lysosomal glucosylceramidase isoform X1 [K17108; EC 3.2.1.45]

The pathway described above: Other glycan degradation - Prunus dulcis (almond)
KEGG pathway pdul00511
Class: Metabolism > Glycan biosynthesis and metabolism
